Organism: Brachypodium distachyon
Source: MapMan bin assignment (PLAZA 5.0)

Serpin (23):
- Bradi4g14736
- Bradi4g15407
- Bradi4g23040
- Bradi4g23061
- Bradi4g24201
- Bradi4g24205
- Bradi4g24228
- Bradi4g24570
- Bradi4g24580
- Bradi5g10872
- LOC100821535 (probable non-inhibitory serpin-Z9)
- LOC100826315 (serpin-Z1)
- LOC100826390 (serpin-Z1)
- LOC100830902 (serpin-ZX)
- LOC100832304 (putative non-inhibitory serpin-10)
- LOC100834500 (serpin-Z1)
- LOC100834527 (putative serpin-Z5)
- LOC100835871 (serpin-Z2A)
- LOC100840775 (serpin-ZX)
- LOC100842887 (putative serpin-Z12)
- LOC100844301 (putative serpin-Z12)
- LOC104581406 (putative non-inhibitory serpin-Z11)
- LOC112269496 (putative serpin-Z8)

Kunitz (2):
Bradi4g01470, LOC100828963

Bowman-Birk (6):
- Bradi2g01920
- LOC100821479 (Bowman-Birk type trypsin inhibitor)
- LOC100826742 (Bowman-Birk type bran trypsin inhibitor)
- LOC100827050 (Bowman-Birk type trypsin inhibitor)
- LOC100844702 (Bowman-Birk type trypsin inhibitor TI1)
- LOC112271855 (Bowman-Birk type bran trypsin inhibitor-like)

PR6 (15):
Bradi1g09487, Bradi1g46400, Bradi1g46405, Bradi1g46410, Bradi2g39280, Bradi2g39290, Bradi3g02393, Bradi3g36050, Bradi4g17850, Bradi4g40616, LOC100827160, LOC100827474, LOC100844775, LOC106866137, LOC112270584

Cystatin (12):
- Bradi1g70500
- LOC100823134 (cysteine proteinase inhibitor 8)
- LOC100823439 (cysteine proteinase inhibitor 8)
- LOC100825568 (putative cysteine proteinase inhibitor 7)
- LOC100826431 (cysteine proteinase inhibitor 12)
- LOC100828660 (putative cysteine proteinase inhibitor 7)
- LOC100828763 (putative cysteine proteinase inhibitor 7)
- LOC100834909 (cysteine proteinase inhibitor)
- LOC100838370 (cysteine proteinase inhibitor 4)
- LOC100838693 (cysteine proteinase inhibitor 3)
- LOC100841412 (cysteine proteinase inhibitor)
- LOC100843096 (putative cysteine proteinase inhibitor 7)

MapMan bin: Protein homeostasis > proteolysis > protease inhibitor activities
Identifier: 19.4.6
Parent bin: Protein homeostasis > proteolysis
Child terms with annotated genes: Protein homeostasis > proteolysis > protease inhibitor activities > Serpin protease inhibitor (23); Protein homeostasis > proteolysis > protease inhibitor activities > Kunitz protease inhibitor (2); Protein homeostasis > proteolysis > protease inhibitor activities > Bowman-Birk protease inhibitor (6); Protein homeostasis > proteolysis > protease inhibitor activities > PR6 protease inhibitor (15); Protein homeostasis > proteolysis > protease inhibitor activities > Cystatin protease inhibitor (12)
